One subsystem of EMBL GEMs Bacillus horikoshii 20a, a genome-scale metabolic model of Bacillus horikoshii 20a: 66 reactions and 1 gene.
The model file names no subsystems; reactions are grouped by the subsystem or pathway that their identifiers have in BiGG, VMH, KEGG or MetaCyc, so a group may be only a fragment of its pathway.

1. (R)-Propane-1,2-diol transport via diffusion (extracellular to periplasm)
   (R)-Propane-1,2-diol [extracellular space] <=> (R)-Propane-1,2-diol [periplasm]

2. 23cAMP transport via diffusion (extracellular to periplasm)
   2',3'-Cyclic AMP [extracellular space] <=> 2',3'-Cyclic AMP [periplasm]

3. 23cCMP transport via diffusion (extracellular to periplasm)
   2',3'-Cyclic CMP [extracellular space] <=> 2',3'-Cyclic CMP [periplasm]

4. 23cGMP transport via diffusion (extracellular to periplasm)
   2',3'-Cyclic GMP [extracellular space] <=> 2',3'-Cyclic GMP [periplasm]

5. 23cUMP transport via diffusion (extracellular to periplasm)
   2',3'-Cyclic UMP [extracellular space] <=> 2',3'-Cyclic UMP [periplasm]

6. LalaDgluMdap (tripeptide) transport via diffusion (extracellular to periplasm)
   L-alanine-D-glutamate-meso-2,6-diaminoheptanedioate [extracellular space] <=> L-alanine-D-glutamate-meso-2,6-diaminoheptanedioate [periplasm]

7. LalaDgluMdapDala (pentapeptide) transport via diffusion (extracellular to periplasm)
   L-alanine-D-glutamate-meso-2,6-diaminoheptanedioate-D-alanine [extracellular space] <=> L-alanine-D-glutamate-meso-2,6-diaminoheptanedioate-D-alanine [periplasm]

8. Acetoacetate transport via diffusion (extracellular to periplasm)
   Acetoacetate [extracellular space] <=> Acetoacetate [periplasm]

9. Acetate transport via diffusion (extracellular to periplasm)
   Acetate [extracellular space] <=> Acetate [periplasm]
   Genes: motS

10. Agmatine transport via diffusion (extracellular to periplasm)
   Agmatine [extracellular space] <=> Agmatine [periplasm]

11. GlcNAc-anhMurNAc transport via diffusion (extracellular to periplasm)
   N-Acetyl-D-glucosamine(anhydrous)N-Acetylmuramic acid [extracellular space] <=> N-Acetyl-D-glucosamine(anhydrous)N-Acetylmuramic acid [periplasm]

12. L-arabinose transport via diffusion (extracellular to periplasm)
   L-Arabinose [extracellular space] <=> L-Arabinose [periplasm]

13. Butanesulfonate transport via diffusion (extracellular to periplasm)
   Butanesulfonate [extracellular space] <=> Butanesulfonate [periplasm]
   Genes: motS

14. Butyrate transport via diffusion (extracellular to periplasm)
   Butyrate (n-C4:0) [extracellular space] <=> Butyrate (n-C4:0) [periplasm]
   Genes: motS

15. Calcium (Ca+2) transport via diffusion (extracellular to periplasm), EC 3.6.3.8
   Calcium [extracellular space] <=> Calcium [periplasm]
   Genes: motS

16. Cadmium (Cd+2) transport via diffusion (extracellular to periplasm)
   Cadmium [extracellular space] <=> Cadmium [periplasm]
   Genes: motS

17. L-Cysteinylglycine transport via diffusion (extracellular to periplasm)
   Cys-Gly [extracellular space] <=> Cys-Gly [periplasm]

18. Chloride (Cl-1) transport via diffusion (extracellular to periplasm)
   Chloride [extracellular space] <=> Chloride [periplasm]
   Genes: motS

19. CO2 transport via diffusion (extracellular to periplasm)
   CO2 [extracellular space] <=> CO2 [periplasm]
   Genes: motS

20. Cobalt (Co+2) transport via diffusion (extracellular to periplasm)
   Co2+ [extracellular space] <=> Co2+ [periplasm]
   Genes: motS

21. L-carnitine transport via diffusion (extracellular to periplasm)
   L-Carnitine [extracellular space] <=> L-Carnitine [periplasm]

22. Copper (Cu+2) transport via diffusion (extracellular to periplasm)
   Cu2+ [extracellular space] <=> Cu2+ [periplasm]
   Genes: motS

23. Copper (Cu+1) transport via diffusion (extracellular to periplasm)
   Cu+ [extracellular space] <=> Cu+ [periplasm]
   Genes: motS

24. Cytidine transport via diffusion (extracellular to periplasm)
   Cytidine [extracellular space] <=> Cytidine [periplasm]

25. D-Alanine transport via diffusion (extracellular to periplasm)
   D-Alanine [extracellular space] <=> D-Alanine [periplasm]

26. Decanoate transport via diffusion (extracellular to periplasm)
   Decanoate (n-C10:0) [extracellular space] <=> Decanoate (n-C10:0) [periplasm]

27. Ethanol transport via diffusion (extracellular to periplasm)
   Ethanol [extracellular space] <=> Ethanol [periplasm]
   Genes: motS

28. Iron (II) transport via diffusion (extracellular to periplasm)
   Fe2+ [extracellular space] <=> Fe2+ [periplasm]
   Genes: motS

29. Iron (III) transport via diffusion (extracellular to periplasm)
   Fe3+ [extracellular space] <=> Fe3+ [periplasm]
   Genes: motS

30. Formate transport via diffusion (extracellular to periplasm)
   Formate [extracellular space] <=> Formate [periplasm]
   Genes: motS

31. D-galactose transport via diffusion (extracellular to periplasm)
   D-Galactose [extracellular space] <=> D-Galactose [periplasm]

32. D-glucuronat transport via diffusion (extracellular to periplasm)
   D-Glucuronate [extracellular space] <=> D-Glucuronate [periplasm]
   Genes: motS

33. Glycerol-3-phosphate transport via diffusion (extracellular to periplasm)
   Glycerol 3-phosphate [extracellular space] <=> Glycerol 3-phosphate [periplasm]

34. Glycerol transport via diffusion (extracellular to periplasm)
   Glycerol [extracellular space] <=> Glycerol [periplasm]
   Genes: motS

35. Guanosine transport via diffusion (extracellular to periplasm)
   Guanosine [extracellular space] <=> Guanosine [periplasm]

36. H2O transport via diffusion (extracellular to periplasm)
   H2O [extracellular space] <=> H2O [periplasm]
   Genes: motS (can also be spontaneous)

37. Hydrogen transport via diffusion (extracellular to periplasm)
   H2 [extracellular space] <=> H2 [periplasm]
   Genes: motS

38. Mercury (Hg+2) transport via diffusion (extracellular to periplasm)
   Hg2+ [extracellular space] <=> Hg2+ [periplasm]

39. Proton transport via diffusion (extracellular to periplasm)
   H+ [extracellular space] <=> H+ [periplasm]
   Genes: motS

40. Hypoxanthine transport via diffusion (extracellular to periplasm)
   Hypoxanthine [extracellular space] <=> Hypoxanthine [periplasm]
   Genes: motS

41. L-isoleucine transport via diffusion (extracellular to periplasm)
   L-Isoleucine [extracellular space] <=> L-Isoleucine [periplasm]
   Genes: motS

42. Inositol transport via diffusion (extracellular to periplasm)
   Myo-Inositol [extracellular space] <=> Myo-Inositol [periplasm]

43. L-leucine transport via diffusion (extracellular to periplasm)
   L-Leucine [extracellular space] <=> L-Leucine [periplasm]
   Genes: motS

44. L-lysine transport via diffusion (extracellular to periplasm)
   L-Lysine [extracellular space] <=> L-Lysine [periplasm]
   Genes: motS

45. Methanol transport via diffusion (extracellular to periplasm)
   Methanol [extracellular space] <=> Methanol [periplasm]
   Genes: motS

46. Magnesium (Mg+2) transport via diffusion (extracellular to periplasm)
   Magnesium [extracellular space] <=> Magnesium [periplasm]
   Genes: motS

47. Manganese (Mn+2) transport via diffusion (extracellular to periplasm)
   Mn2+ [extracellular space] <=> Mn2+ [periplasm]
   Genes: motS

48. Methanesulfonate transport via diffusion (extracellular to periplasm)
   Methanesulfonate [extracellular space] <=> Methanesulfonate [periplasm]
   Genes: motS

49. Sodium transport via diffusion (extracellular to periplasm)
   Sodium [extracellular space] <=> Sodium [periplasm]
   Genes: motS

50. Ammonia transport via diffusion (extracellular to periplasm)
   Ammonium [extracellular space] <=> Ammonium [periplasm]
   Genes: motS (can also be spontaneous)

51. Nickel transport via diffusion (extracellular to periplasm)
   Nickel [extracellular space] <=> Nickel [periplasm]
   Genes: motS

52. Nitrite transport via diffusion (extracellular to periplasm)
   Nitrite [extracellular space] <=> Nitrite [periplasm]
   Genes: motS

53. Nitrate transport via diffusion (extracellular to periplasm)
   Nitrate [extracellular space] <=> Nitrate [periplasm]
   Genes: motS

54. Octanoate transport via diffusion (extracellular to periplasm)
   Octanoate (n-C8:0) [extracellular space] <=> Octanoate (n-C8:0) [periplasm]

55. Phosphate transport via diffusion (extracellular to periplasm)
   Phosphate [extracellular space] <=> Phosphate [periplasm]
   Genes: motS

56. Pantothenate transport via diffusion (extracellular to periplasm)
   (R)-Pantothenate [extracellular space] <=> (R)-Pantothenate [periplasm]

57. Propionate transport via diffusion
   Propionate (n-C3:0) [extracellular space] <=> Propionate (n-C3:0) [periplasm]
   Genes: motS

58. L-Prolinylglycine transport via diffusion (extracellular to periplasm)
   L-Prolinylglycine [extracellular space] <=> L-Prolinylglycine [periplasm]

59. Pyruvate transport via diffusion (extracellular to periplasm)
   Pyruvate [extracellular space] <=> Pyruvate [periplasm]
   Genes: motS

60. Ribose transport via diffusion (extracellular to periplasm)
   D-Ribose [extracellular space] <=> D-Ribose [periplasm]

61. Sulfate transport via diffusion (extracellular to periplasm)
   Sulfate [extracellular space] <=> Sulfate [periplasm]
   Genes: motS

62. Spermidine transport via diffusion (extracellular to periplasm)
   Spermidine [extracellular space] <=> Spermidine [periplasm]

63. Taurine transport via diffusion (extracellular to periplasm)
   Taurine [extracellular space] <=> Taurine [periplasm]
   Genes: motS

64. UMP transport via diffusion (extracellular to periplasm)
   UMP [extracellular space] <=> UMP [periplasm]

65. L-valine transport via diffusion (extracellular to periplasm)
   L-Valine [extracellular space] <=> L-Valine [periplasm]
   Genes: motS

66. Zinc (Zn+2) transport via diffusion (extracellular to periplasm)
   Zinc [extracellular space] <=> Zinc [periplasm]
   Genes: motS

Subsystem: Transport, Outer Membrane Porin